# MELO3C016121 targets

Organism: Cucumis melo
Source: PlantRegMap
Method: promoter scan with the factor's binding motif, no further support

Genes with the motif in their promoter (528):
MELO3C000443 MELO3C000779 MELO3C000807 MELO3C000946 MELO3C000951 MELO3C001049 MELO3C001247 MELO3C001390 MELO3C001433 MELO3C001530 MELO3C001605 MELO3C001940 MELO3C001973 MELO3C002028 MELO3C002060 MELO3C002083 MELO3C002084 MELO3C002145 MELO3C002247 MELO3C002271 MELO3C002324 MELO3C002374 MELO3C002513 MELO3C002573 MELO3C002581
MELO3C002623 MELO3C002674 MELO3C002718 MELO3C002823 MELO3C002827 MELO3C002918 MELO3C003024 MELO3C003036 MELO3C003127 MELO3C003184 MELO3C003263 MELO3C003265 MELO3C003298 MELO3C003359 MELO3C003421 MELO3C003424 MELO3C003467 MELO3C003482 MELO3C003572 MELO3C003578 MELO3C003613 MELO3C003671 MELO3C003685 MELO3C003746 MELO3C003751
MELO3C003766 MELO3C003869 MELO3C003901 MELO3C004008 MELO3C004025 MELO3C004115 MELO3C004118 MELO3C004191 MELO3C004194 MELO3C004251 MELO3C004263 MELO3C004274 MELO3C004316 MELO3C004608 MELO3C004633 MELO3C004660 MELO3C004701 MELO3C004716 MELO3C004718 MELO3C004719 MELO3C004720 MELO3C004731 MELO3C004750 MELO3C004784 MELO3C004814
MELO3C004852 MELO3C004962 MELO3C004990 MELO3C005000 MELO3C005006 MELO3C005040 MELO3C005050 MELO3C005066 MELO3C005180 MELO3C005369 MELO3C005370 MELO3C005400 MELO3C005407 MELO3C005466 MELO3C005471 MELO3C005500 MELO3C005550 MELO3C005636 MELO3C005735 MELO3C005757 MELO3C005962 MELO3C006009 MELO3C006054 MELO3C006086 MELO3C006142
MELO3C006151 MELO3C006158 MELO3C006162 MELO3C006260 MELO3C006264 MELO3C006291 MELO3C006311 MELO3C006362 MELO3C006407 MELO3C006427 MELO3C006449 MELO3C006468 MELO3C006490 MELO3C006525 MELO3C006569 MELO3C006591 MELO3C006592 MELO3C006607 MELO3C006611 MELO3C006654 MELO3C006726 MELO3C006811 MELO3C006841 MELO3C006875 MELO3C006932
MELO3C007047 MELO3C007071 MELO3C007155 MELO3C007160 MELO3C007164 MELO3C007335 MELO3C007412 MELO3C007414 MELO3C007415 MELO3C007427 MELO3C007441 MELO3C007448 MELO3C007465 MELO3C007466 MELO3C007492 MELO3C007516 MELO3C007559 MELO3C007604 MELO3C007605 MELO3C007634 MELO3C007651 MELO3C007677 MELO3C007678 MELO3C007713 MELO3C007729
MELO3C007732 MELO3C007745 MELO3C007801 MELO3C007811 MELO3C007931 MELO3C008007 MELO3C008147 MELO3C008222 MELO3C008245 MELO3C008263 MELO3C008346 MELO3C008371 MELO3C008428 MELO3C008468 MELO3C008505 MELO3C008537 MELO3C008652 MELO3C008701 MELO3C008778 MELO3C008818 MELO3C008826 MELO3C009018 MELO3C009095 MELO3C009124 MELO3C009172
MELO3C009176 MELO3C009195 MELO3C009196 MELO3C009288 MELO3C009342 MELO3C009433 MELO3C009442 MELO3C009460 MELO3C009511 MELO3C009627 MELO3C009811 MELO3C009854 MELO3C009863 MELO3C009881 MELO3C009948 MELO3C009966 MELO3C009967 MELO3C010027 MELO3C010056 MELO3C010074 MELO3C010097 MELO3C010224 MELO3C010314 MELO3C010388 MELO3C010520
MELO3C010542 MELO3C010548 MELO3C010570 MELO3C010594 MELO3C010623 MELO3C010713 MELO3C010778 MELO3C010809 MELO3C010864 MELO3C010907 MELO3C010911 MELO3C010934 MELO3C011052 MELO3C011077 MELO3C011105 MELO3C011122 MELO3C011154 MELO3C011165 MELO3C011269 MELO3C011315 MELO3C011358 MELO3C011488 MELO3C011499 MELO3C011507 MELO3C011529
MELO3C011617 MELO3C011652 MELO3C011729 MELO3C011785 MELO3C011794 MELO3C011822 MELO3C011826 MELO3C011861 MELO3C012039 MELO3C012073 MELO3C012141 MELO3C012144 MELO3C012220 MELO3C012265 MELO3C012361 MELO3C012410 MELO3C012461 MELO3C012506 MELO3C012526 MELO3C012756 MELO3C012757 MELO3C012871 MELO3C012887 MELO3C012933 MELO3C012937
MELO3C012953 MELO3C013044 MELO3C013180 MELO3C013184 MELO3C013193 MELO3C013303 MELO3C013338 MELO3C013353 MELO3C013366 MELO3C013375 MELO3C013435 MELO3C013490 MELO3C013494 MELO3C013573 MELO3C013605 MELO3C013690 MELO3C013733 MELO3C013748 MELO3C013752 MELO3C013803 MELO3C013834 MELO3C013879 MELO3C013885 MELO3C013967 MELO3C014057
MELO3C014073 MELO3C014161 MELO3C014187 MELO3C014316 MELO3C014401 MELO3C014549 MELO3C014577 MELO3C014596 MELO3C014608 MELO3C014620 MELO3C014720 MELO3C014780 MELO3C014787 MELO3C014822 MELO3C014833 MELO3C014881 MELO3C014946 MELO3C015026 MELO3C015030 MELO3C015035 MELO3C015046 MELO3C015066 MELO3C015177 MELO3C015191 MELO3C015317
MELO3C015408 MELO3C015494 MELO3C015602 MELO3C015732 MELO3C015791 MELO3C015894 MELO3C015910 MELO3C015918 MELO3C015961 MELO3C015995 MELO3C016014 MELO3C016045 MELO3C016252 MELO3C016294 MELO3C016343 MELO3C016370 MELO3C016405 MELO3C016509 MELO3C016540 MELO3C016553 MELO3C016616 MELO3C016706 MELO3C016767 MELO3C016777 MELO3C016831
MELO3C016875 MELO3C016893 MELO3C016901 MELO3C016965 MELO3C017030 MELO3C017034 MELO3C017080 MELO3C017114 MELO3C017133 MELO3C017158 MELO3C017211 MELO3C017244 MELO3C017288 MELO3C017453 MELO3C017707 MELO3C017722 MELO3C017783 MELO3C017833 MELO3C017840 MELO3C017877 MELO3C017990 MELO3C017991 MELO3C018003 MELO3C018043 MELO3C018080
MELO3C018163 MELO3C018170 MELO3C018201 MELO3C018237 MELO3C018249 MELO3C018267 MELO3C018291 MELO3C018300 MELO3C018308 MELO3C018369 MELO3C018378 MELO3C018395 MELO3C018465 MELO3C018533 MELO3C018570 MELO3C018602 MELO3C018711 MELO3C018734 MELO3C018748 MELO3C018825 MELO3C018902 MELO3C018923 MELO3C019019 MELO3C019037 MELO3C019100
MELO3C019103 MELO3C019123 MELO3C019153 MELO3C019241 MELO3C019356 MELO3C019381 MELO3C019391 MELO3C019481 MELO3C019515 MELO3C019563 MELO3C019633 MELO3C019638 MELO3C019746 MELO3C019913 MELO3C019927 MELO3C019964 MELO3C020134 MELO3C020151 MELO3C020193 MELO3C020194 MELO3C020209 MELO3C020266 MELO3C020330 MELO3C020450 MELO3C020593
MELO3C020652 MELO3C020843 MELO3C020936 MELO3C021202 MELO3C021226 MELO3C021242 MELO3C021273 MELO3C021292 MELO3C021364 MELO3C021689 MELO3C021705 MELO3C021760 MELO3C021911 MELO3C021928 MELO3C022056 MELO3C022057 MELO3C022090 MELO3C022154 MELO3C022194 MELO3C022219 MELO3C022292 MELO3C022302 MELO3C022499 MELO3C022505 MELO3C022579
MELO3C022602 MELO3C022639 MELO3C022715 MELO3C022732 MELO3C022926 MELO3C022975 MELO3C022992 MELO3C023021 MELO3C023022 MELO3C023042 MELO3C023049 MELO3C023067 MELO3C023150 MELO3C023180 MELO3C023195 MELO3C023225 MELO3C023229 MELO3C023245 MELO3C023296 MELO3C023323 MELO3C023345 MELO3C023399 MELO3C023445 MELO3C023473 MELO3C023523
MELO3C023548 MELO3C023636 MELO3C023661 MELO3C023706 MELO3C023767 MELO3C023769 MELO3C023775 MELO3C023823 MELO3C023999 MELO3C024016 MELO3C024024 MELO3C024066 MELO3C024117 MELO3C024210 MELO3C024261 MELO3C024262 MELO3C024408 MELO3C024449 MELO3C024485 MELO3C024539 MELO3C024566 MELO3C024697 MELO3C024904 MELO3C024950 MELO3C024971
MELO3C025029 MELO3C025061 MELO3C025151 MELO3C025209 MELO3C025288 MELO3C025323 MELO3C025387 MELO3C025392 MELO3C025430 MELO3C025436 MELO3C025458 MELO3C025466 MELO3C025486 MELO3C025540 MELO3C025565 MELO3C025581 MELO3C025608 MELO3C025660 MELO3C025698 MELO3C025852 MELO3C025861 MELO3C025863 MELO3C025864 MELO3C025888 MELO3C025892
MELO3C025899 MELO3C025983 MELO3C026011 MELO3C026022 MELO3C026212 MELO3C026229 MELO3C026230 MELO3C026241 MELO3C026245 MELO3C026253 MELO3C026264 MELO3C026293 MELO3C026316 MELO3C026356 MELO3C026385 MELO3C026386 MELO3C026399 MELO3C026457 MELO3C026548 MELO3C026552 MELO3C026873 MELO3C026901 MELO3C026920 MELO3C026970 MELO3C027048
MELO3C027065 MELO3C027196 MELO3C027397
